A KEGG organism pathway
Organism: Moraxella veridica (Prokaryotes > Bacteria > other Gammaproteobacteria > Moraxella)
Projected from a reference pathway through KEGG orthologs, so not all of it need apply to this organism.
Only part of this genome's gene assignments is listed here.

## Reaction sequence 1
(1) Pyruvate + Thiamin diphosphate => 2-(alpha-Hydroxyethyl)thiamine diphosphate. Pyruvate + Thiamin diphosphate <=> 2-(alpha-Hydroxyethyl)thiamine diphosphate + CO2 (R00014, EC 1.2.4.1). Catalysed by pyruvate dehydrogenase E1 component: aceE (ACE1C5_04440).
(2) 2-(alpha-Hydroxyethyl)thiamine diphosphate + Enzyme N6-(lipoyl)lysine <=> [Dihydrolipoyllysine-residue acetyltransferase] S-acetyldihydrolipoyllysine + Thiamin diphosphate (R03270, EC 1.2.4.1). Catalysed by pyruvate dehydrogenase E1 component: aceE.
(3) [Dihydrolipoyllysine-residue acetyltransferase] S-acetyldihydrolipoyllysine => Acetyl-CoA + Enzyme N6-(dihydrolipoyl)lysine. Acetyl-CoA + Enzyme N6-(dihydrolipoyl)lysine <=> CoA + [Dihydrolipoyllysine-residue acetyltransferase] S-acetyldihydrolipoyllysine (R02569, EC 2.3.1.12). Catalysed by pyruvate dehydrogenase E2 component (dihydrolipoyllysine-residue acetyltransferase): ACE1C5_04445.
  Alternative to steps 1-3: Pyruvate => Acetyl-CoA. Pyruvate + CoA + NAD+ <=> Acetyl-CoA + CO2 + NADH + H+ (R00209, EC 1.2.1.104). Catalysed by pyruvate dehydrogenase E1 component: aceE; dihydrolipoyl dehydrogenase: lpdA (ACE1C5_00025); pyruvate dehydrogenase E2 component (dihydrolipoyllysine-residue acetyltransferase): ACE1C5_04445.
(4) Enzyme N6-(dihydrolipoyl)lysine <=> Enzyme N6-(lipoyl)lysine. Enzyme N6-(dihydrolipoyl)lysine + NAD+ <=> Enzyme N6-(lipoyl)lysine + NADH + H+ (R07618, EC 1.8.1.4). Catalysed by dihydrolipoyl dehydrogenase: lpdA.

## Reaction sequence 2
(1) Octanoyl-[acp] => [Lipoyl-carrier protein E2]-N6-octanoyl-L-lysine. Octanoyl-[acp] + Lipoyl-carrier protein E2 <=> [Lipoyl-carrier protein E2]-N6-octanoyl-L-lysine + Acyl-carrier protein (R12427, EC 2.3.1.181). Catalysed by lipoyl(octanoyl) transferase: lipB (ACE1C5_05645).
(2) [Lipoyl-carrier protein E2]-N6-octanoyl-L-lysine => Enzyme N6-(dihydrolipoyl)lysine. [Lipoyl-carrier protein E2]-N6-octanoyl-L-lysine + [Fe-S] cluster scaffold protein carrying a [4Fe-4S]2+ cluster + 2 S-Adenosyl-L-methionine + 2 Reduced [2Fe-2S] ferredoxin + 8 H+ <=> Enzyme N6-(dihydrolipoyl)lysine + [Fe-S] cluster scaffold protein + 2 Hydrogen sulfide + 4 Fe2+ + 2 L-Methionine + 2 5'-Deoxyadenosine + 2 Oxidized [2Fe-2S] ferredoxin (R12423, EC 2.8.1.8). Catalysed by lipoyl synthase: lipA (ACE1C5_01180).
(3) From the substrate of step 1: Octanoyl-[acp] => [Glycine cleavage system H]-N6-octanoyl-L-lysine. Octanoyl-[acp] + Glycine cleavage system H <=> [Glycine cleavage system H]-N6-octanoyl-L-lysine + Acyl-carrier protein (R12428, EC 2.3.1.181). Catalysed by lipoyl(octanoyl) transferase: lipB.
(4) [Glycine cleavage system H]-N6-octanoyl-L-lysine => Dihydrolipoylprotein. [Glycine cleavage system H]-N6-octanoyl-L-lysine + [Fe-S] cluster scaffold protein carrying a [4Fe-4S]2+ cluster + 2 S-Adenosyl-L-methionine + 2 Reduced [2Fe-2S] ferredoxin + 8 H+ <=> Dihydrolipoylprotein + [Fe-S] cluster scaffold protein + 2 Hydrogen sulfide + 4 Fe2+ + 2 L-Methionine + 2 5'-Deoxyadenosine + 2 Oxidized [2Fe-2S] ferredoxin (R12424, EC 2.8.1.8). Catalysed by lipoyl synthase: lipA.

## Reaction sequence 3
(1) Glycine + Lipoylprotein <=> [Protein]-S8-aminomethyldihydrolipoyllysine + CO2 (R03425, EC 1.4.4.2). Catalysed by glycine cleavage system P protein (glycine dehydrogenase): gcvP (ACE1C5_06355).
(2) [Protein]-S8-aminomethyldihydrolipoyllysine + Tetrahydrofolate <=> Dihydrolipoylprotein + 5,10-Methylenetetrahydrofolate + Ammonia (R04125, EC 2.1.2.10). Catalysed by glycine cleavage system T protein (aminomethyltransferase): gcvT (ACE1C5_06345).
(3) Dihydrolipoylprotein <=> Lipoylprotein. Dihydrolipoylprotein + NAD+ <=> Lipoylprotein + NADH + H+ (R03815, EC 1.8.1.4). Catalysed by dihydrolipoyl dehydrogenase: lpdA.
(4) From the substrate of step 2: Glycine + Tetrahydrofolate => Ammonia + 5,10-Methylenetetrahydrofolate. Glycine + Tetrahydrofolate + NAD+ <=> 5,10-Methylenetetrahydrofolate + Ammonia + CO2 + NADH + H+ (R01221, EC 1.4.1.27). Catalysed by glycine cleavage system P protein (glycine dehydrogenase): gcvP; dihydrolipoyl dehydrogenase: lpdA; glycine cleavage system T protein (aminomethyltransferase): gcvT; glycine cleavage system H protein: gcvH (ACE1C5_06350).

## Further reactions
  [Dihydrolipoyllysine-residue succinyltransferase] S-glutaryldihydrolipoyllysine => Enzyme N6-(dihydrolipoyl)lysine + Glutaryl-CoA. Glutaryl-CoA + Enzyme N6-(dihydrolipoyl)lysine <=> CoA + [Dihydrolipoyllysine-residue succinyltransferase] S-glutaryldihydrolipoyllysine (R02571, EC 2.3.1.61). Catalysed by 2-oxoglutarate dehydrogenase E2 component (dihydrolipoamide succinyltransferase): odhB (ACE1C5_00020).
  [Dihydrolipoyllysine-residue succinyltransferase] S-succinyldihydrolipoyllysine => Succinyl-CoA + Enzyme N6-(dihydrolipoyl)lysine. Succinyl-CoA + Enzyme N6-(dihydrolipoyl)lysine <=> CoA + [Dihydrolipoyllysine-residue succinyltransferase] S-succinyldihydrolipoyllysine (R02570, EC 2.3.1.61). Catalysed by 2-oxoglutarate dehydrogenase E2 component (dihydrolipoamide succinyltransferase): odhB.

This pathway is Lipoic acid metabolism - Moraxella veridica.
KEGG pathway mvf00785
Class: Metabolism > Metabolism of cofactors and vitamins

## Modules complete in this genome
  Glycine cleavage system (M00621)
  Pyruvate oxidation, pyruvate => acetyl-CoA (M00307)
  Lipoic acid biosynthesis, plants and bacteria, octanoyl-ACP => dihydrolipoyl-E2/H (M00881)
